Xylan degradation in Amycolatopsis sacchari

Class: Glycan degradation. Proteins placed by automatic annotation (unreviewed entries).

Other members. Genes: SAMN05421835_11923 (A0A1I3YY16)
